Folate biosynthesis in Youhaiella tibetensis fig4

Genome GCF_008000755.1 (Alphaproteobacteria); 7 of 9 orthologous groups present.

- FolE, GTP cyclohydrolase I (COG0302; EC 3.5.4.16): FNA67_RS13635 (WP_049705677.1, 207 aa)
  GTP + H2O = 7,8-dihydroneopterin 3'-triphosphate + formate + H(+)
- PhoA, Alkaline phosphatase (COG1785; EC 3.1.3.1): FNA67_RS15020 (WP_210246388.1, 478 aa)
  a phosphate monoester + H2O = an alcohol + phosphate
- FolB, Dihydroneopterin aldolase (COG1539; EC 4.1.2.25): FNA67_RS13155 (WP_147656334.1, 123 aa)
  7,8-dihydroneopterin = 6-hydroxymethyl-7,8-dihydropterin + glycolaldehyde
- FolK, 7,8-dihydro-6-hydroxymethylpterin-pyrophosphokinase (COG0801; EC 2.7.6.3): FNA67_RS13160 (WP_147656335.1, 147 aa)
  6-hydroxymethyl-7,8-dihydropterin + ATP = (7,8-dihydropterin-6-yl)methyl diphosphate + AMP + H(+)
- FolP, Dihydropteroate synthase (COG0294; EC 2.5.1.15): FNA67_RS13150 (WP_147656333.1, 287 aa)
  (7,8-dihydropterin-6-yl)methyl diphosphate + 4-aminobenzoate = 7,8-dihydropteroate + diphosphate
- FolC, Folylpolyglutamate synthase/Dihydrofolate synthase (COG0285; EC 6.3.2.12;EC 6.3.2.17): FNA67_RS02735 (WP_147654977.1, 430 aa)
  7,8-dihydropteroate + L-glutamate + ATP = 7,8-dihydrofolate + ADP + phosphate + H(+); (6S)-5,6,7,8-tetrahydrofolyl-(gamma-L-Glu)(n) + L-glutamate + ATP = (6S)-5,6,7,8-tetrahydrofolyl-(gamma-L-Glu)(n+1) + ADP + phosphate + H(+)
- FolA, Dihydrofolate reductase (COG0262; EC 1.5.1.3): FNA67_RS02575 (WP_147654951.1, 184 aa), FNA67_RS13745 (WP_147656374.1, 175 aa), FNA67_RS14705 (WP_147656572.1, 170 aa), FNA67_RS19295 (WP_147657677.1, 190 aa)
  (6S)-5,6,7,8-tetrahydrofolate + NADP(+) = 7,8-dihydrofolate + NADPH + H(+)
Not found in this genome: FolE2 (COG1469), NIF3 (COG0327)
